EMBL GEMs Alicyclobacillus acidiphilus NBRC 100859: Alanine and Aspartate Metabolism
Organism: Alicyclobacillus acidiphilus NBRC 100859
5 reactions and 6 genes.
The model file names no subsystems; reactions are grouped by the subsystem or pathway that their identifiers have in BiGG, VMH, KEGG or MetaCyc, so a group may be only a fragment of its pathway.

1. Alanine racemase, EC 5.1.1.1
   L-Alanine <-> D-Alanine  (cytosol)
   Genes: WP_067625103.1

2. L-alanine transaminase, EC 2.6.1.2
   2-Oxoglutarate + L-Alanine <-> L-Glutamate + Pyruvate  (cytosol)
   Genes: WP_067617480.1

3. Aspartate transaminase, EC 2.6.1.1
   2-Oxoglutarate + L-Aspartate <-> L-Glutamate + Oxaloacetate  (cytosol)
   Genes: WP_067623296.1 or WP_083511959.1

4. Asparagine synthase (glutamine-hydrolysing), EC 6.3.5.4
   L-Aspartate + ATP + L-Glutamine + H2O -> AMP + L-Asparagine + L-Glutamate + H+ + Diphosphate  (cytosol)
   Genes: WP_067621228.1

5. L-aspartate oxidase, EC 1.4.3.2
   L-Aspartate + H2O + O2 -> Hydrogen peroxide + Ammonium + Oxaloacetate  (cytosol)
   Genes: WP_067620189.1